L-tryptophan degradation via pyruvate pathway in Soehngenia longivitae

Class: Amino-acid degradation. Proteins placed by automatic annotation (unreviewed entries).

Sub-pathway: indole and pyruvate from L-tryptophan
Step 1 of 1: tryptophanase (EC 4.1.99.1). Genes: tnaA (E4100_04270, A0A4Z0D7E7)
  L-tryptophan + H2O = indole + pyruvate + NH4(+) [RHEA:19553]
